EMBL GEMs Curtobacterium pusillum AA3: Membrane Metabolism
Organism: Curtobacterium pusillum AA3
9 reactions and 1 gene.
The model file names no subsystems; reactions are grouped by the subsystem or pathway that their identifiers have in BiGG, VMH, KEGG or MetaCyc, so a group may be only a fragment of its pathway.

1. FASm220
   3 H+ + (S)-Methylmalonyl-CoA + 2 NADPH + Arachidic acid -> CO2 + CoA + H2O + 2 NADP+ + Methyl behenic acid  (cytosol)
   Genes: WP_079238673.1

2. FASm240
   3 H+ + (S)-Methylmalonyl-CoA + 2 NADPH + Methyl behenic acid -> CO2 + CoA + H2O + 2 NADP+ + Dimethyl lignoceric acid  (cytosol)
   Genes: WP_079238673.1

3. FASm260
   3 H+ + (S)-Methylmalonyl-CoA + 2 NADPH + Dimethyl lignoceric acid -> CO2 + CoA + H2O + 2 NADP+ + Tri-methyl hexacosanoate  (cytosol)
   Genes: WP_079238673.1

4. FASm280
   3 H+ + (S)-Methylmalonyl-CoA + 2 NADPH + Tri-methyl hexacosanoate -> CO2 + CoA + H2O + 2 NADP+ + Tetra-methyl octacosanoate  (cytosol)
   Genes: WP_079238673.1

5. PDIMAS
   2 H+ + 2 Tetra-methyl octacosanoate + Phthiocerol A -> 2 H2O + Phthiocerol dimycocerosate A (Mtb)  (cytosol)

6. PREPTHS
   14 H+ + 2 Malonyl-CoA + 2 (S)-Methylmalonyl-CoA + 10 NADPH + Eicosanoyl-ACP (n-C20:0) -> 2 CO2 + 4 CoA + 5 H2O + 10 NADP+ + Phthiocerol precursor bound ACP  (cytosol)

7. PREPHACPH
   H2O + Phthiocerol precursor bound ACP -> Acyl carrier protein + H+ + Phthiocerol precursor  (cytosol)

8. PHTHDLS
   H+ + Phthiocerol precursor -> CO2 + Phthiodolone  (cytosol)

9. PHTHS
   S-Adenosyl-L-methionine + NADPH + Phthiodolone -> S-Adenosyl-L-homocysteine + NADP+ + Phthiocerol A  (cytosol)